Bacteriochlorophyll biosynthesis in Roseinatronobacter thiooxidans

Class: Porphyrin-containing compound metabolism. Proteins placed by automatic annotation (unreviewed entries).

Member: magnesium chelatase (EC 6.6.1.1). Genes: LY56_01590 (A0A2W7QDS6)
  protoporphyrin IX + Mg(2+) + ATP + H2O = Mg-protoporphyrin IX + ADP + phosphate + 3 H(+) [RHEA:13961]
Member: chlorophyllide a reductase (EC 1.3.7.15). Genes: LY56_01580 (A0A2W7QDR3)
  bacteriochlorophyllide a + 2 oxidized [2Fe-2S]-[ferredoxin] + ADP + phosphate = 3-acetyl-3-devinylchlorophyllide a + 2 reduced [2Fe-2S]-[ferredoxin] + ATP + H2O + H(+) [RHEA:48944]
  3-deacetyl-3-vinylbacteriochlorophyllide a + 2 oxidized [2Fe-2S]-[ferredoxin] + ADP + phosphate = chlorophyllide a + 2 reduced [2Fe-2S]-[ferredoxin] + ATP + H2O + H(+) [RHEA:37051]
  3-deacetyl-3-(1-hydroxyethyl)bacteriochlorophyllide a + 2 oxidized [2Fe-2S]-[ferredoxin] + ADP + phosphate = 3-devinyl-3-(1-hydroxyethyl)chlorophyllide a + 2 reduced [2Fe-2S]-[ferredoxin] + ATP + H2O + H(+) [RHEA:48948]
Other members. Genes: LY56_01581 (A0A2W7QNN5)
